N-acetylmuramate degradation in Echinicola soli

Class: Amino-sugar metabolism. Proteins placed by automatic annotation (unreviewed entries).

Member: N-acetylmuramic acid 6-phosphate etherase (EC 4.2.1.126). Genes: murQ (FKX85_03420, A0A514CE99), murQ (FKX85_09655, A0A514CI17)
  N-acetyl-D-muramate 6-phosphate + H2O = N-acetyl-D-glucosamine 6-phosphate + (R)-lactate [RHEA:26410]
